293424.3 (emmamglass/bacterialvaginosis_interactions): genome-scale metabolic model of uncultured Gardnerella sp.
File 293424.3.sbml in the GitHub repository emmamglass/bacterialvaginosis_interactions.

The model has 707 reactions, 750 metabolites and 373 genes. Metabolites by compartment: cytosol 683, extracellular 67.
The model file names no subsystems; reactions are grouped by the subsystem or pathway that their identifiers have in BiGG, VMH, KEGG or MetaCyc, so a group may be only a fragment of its pathway.

Subsystems (reactions, genes):
- Reactions with no subsystem: 90, 38
- Exchange and demand reactions: 68, 0
- Purine metabolism: 63, 57
- Transport: 61, 0
- Pyrimidine metabolism: 34, 36
- Fatty acid biosynthesis: 34, 6
- Cysteine and methionine metabolism: 20, 21
- Phenylalanine, tyrosine and tryptophan biosynthesis: 16, 14
- Glycolysis / Gluconeogenesis: 15, 20
- Arginine and proline metabolism: 14, 10
- One carbon pool by folate: 14, 9
- Pentose phosphate pathway: 13, 17
- Glycine, serine and threonine metabolism: 11, 12
- Folate biosynthesis: 11, 7
- Alanine, aspartate and glutamate metabolism: 11, 16
- Nicotinate and nicotinamide metabolism: 10, 14
- Starch and sucrose metabolism: 10, 14
- Terpenoid backbone biosynthesis: 9, 6
- Pantothenate and CoA biosynthesis: 9, 6
- Porphyrin and chlorophyll metabolism: 8, 9
- Peptidoglycan biosynthesis: 8, 6
- Glycerophospholipid metabolism: 7, 6
- Amino sugar and nucleotide sugar metabolism: 7, 6
- Thiamine metabolism: 7, 5
- Phenylalanine metabolism: 6, 9
- Drug metabolism - other enzymes: 6, 5
- Tyrosine metabolism: 5, 4
- Sphingolipid metabolism: 5, 2
- Selenocompound metabolism: 4, 11
- Glycerolipid metabolism: 4, 6
- Propanoate metabolism: 4, 4
- Fructose and mannose metabolism: 4, 4
- Pyruvate metabolism: 4, 4
- Lysine biosynthesis: 4, 7
- Galactose metabolism: 4, 6
- Riboflavin metabolism: 4, 3
- Valine, leucine and isoleucine degradation: 4, 3
- Glutathione metabolism: 3, 2
- Citrate cycle (TCA cycle): 3, 4
- Valine, leucine and isoleucine biosynthesis: 3, 3
- Streptomycin biosynthesis: 3, 3
- D-Glutamine and D-glutamate metabolism: 3, 4
- Nitrogen metabolism: 3, 5
- Taurine and hypotaurine metabolism: 3, 2
- Carbon fixation in photosynthetic organisms: 3, 3
- Methane metabolism: 3, 3
- Aminobenzoate degradation: 3, 2
- Vitamin B6 metabolism: 3, 2
- Cyanoamino acid metabolism: 3, 1
- Aminoacyl-tRNA biosynthesis: 2, 4
- molybdenum cofactor biosynthesis: 2, 3
- D-Alanine metabolism: 2, 4
- Ubiquinone and other terpenoid-quinone biosynthesis: 2, 3
- Chloroalkane and chloroalkene degradation: 2, 2
- Naphthalene degradation: 2, 1
- Fatty Acid Degradation: 2, 2
- Butanoate metabolism: 2, 2
- Inositol phosphate metabolism: 2, 1
- Glyoxylate and dicarboxylate metabolism: 2, 3
- Biotin metabolism: 2, 2
- Carotenoid biosynthesis: 2, 0
- archaetidylserine and archaetidylethanolamine biosynthesis: 2, 0
- pyoverdine I biosynthesis: 2, 0
- hypotaurine degradation: 2, 0
- Glycosphingolipid biosynthesis - ganglio series: 1, 1
- glycerol degradation V: 1, 1
- Sulfur metabolism: 1, 1
- Synthesis and degradation of ketone bodies: 1, 1
- cyanate degradation: 1, 1
- Butirosin and neomycin biosynthesis: 1, 1
- Biosynthesis of ansamycins: 1, 1
- Ascorbate and aldarate metabolism: 1, 4
- superpathway of seleno-compound metabolism: 1, 2
- N-Glycan biosynthesis: 1, 2
- Histidine metabolism: 1, 1
- Pentose and glucuronate interconversions: 1, 1
- ribose phosphorylation: 1, 1
- Phenylpropanoid biosynthesis: 1, 1
- Chlorocyclohexane and chlorobenzene degradation: 1, 1
- Styrene degradation: 1, 1
- Tryptophan metabolism: 1, 1
- Steroid hormone biosynthesis: 1, 1
- Fatty acid elongation: 1, 1
- enterobacterial common antigen biosynthesis: 1, 1
- lactose degradation II: 1, 1
- Limonene and pinene degradation: 1, 1
- Caprolactam degradation: 1, 1
- glycogen degradation I: 1, 0
- L-methionine biosynthesis IV (archaea): 1, 0
- superpathway of ergosterol biosynthesis I: 1, 0
- indole-3-acetate degradation: 1, 0
- superpathway of phospholipid biosynthesis I (bacteria): 1, 0
- assimilatory sulfate reduction II: 1, 0
- fructoselysine and psicoselysine degradation: 1, 0
- poly(ribitol phosphate) wall teichoic acid biosynthesis I (B. subtilis): 1, 0
- hydrogen production I: 1, 0
- iron reduction and absorption: 1, 0

Biomass reaction Biomass Reaction: 0.4 Protein biosynthesis + 0.15 RNA transcription + 0.05 DNA replication + 0.05 Lipid + 0.2 Cell Wall polymer + 0.2 Cofactor Pool + 20 H2O + 20 ATP => Biomass + 20 ADP + 20 Phosphate